Organism: Enterococcus cecorum DSM 20682 = ATCC 43198. Proteins placed by automatic annotation (unreviewed entries).

Sub-pathway: N(2)-acetyl-L-ornithine from L-glutamate
Step 1 of 4: amino-acid N-acetyltransferase (EC 2.3.1.1); glutamate N-acetyltransferase (EC 2.3.1.35). Genes: argJ (OMO_00488, S1RNL8)
  L-glutamate + acetyl-CoA = N-acetyl-L-glutamate + CoA + H(+) [RHEA:24292]
  N(2)-acetyl-L-ornithine + L-glutamate = N-acetyl-L-glutamate + L-ornithine [RHEA:15349]
Step 2 of 4: acetylglutamate kinase (EC 2.7.2.8). Genes: argB (OMO_00489, S1QYT0)
  N-acetyl-L-glutamate + ATP = N-acetyl-L-glutamyl 5-phosphate + ADP [RHEA:14629]
Step 3 of 4: N-acetyl-gamma-glutamyl-phosphate reductase (EC 1.2.1.38). Genes: argC (OMO_00487, S1QWI0)
  N-acetyl-L-glutamate 5-semialdehyde + phosphate + NADP(+) = N-acetyl-L-glutamyl 5-phosphate + NADPH + H(+) [RHEA:21588]

Sub-pathway: carbamoyl phosphate from bicarbonate
Step 1 of 1: carbamoyl-phosphate synthase (glutamine-hydrolyzing) (EC 6.3.5.5). Genes: carA (OMO_00579, S1QZ17)
  hydrogencarbonate + L-glutamine + 2 ATP + H2O = carbamoyl phosphate + L-glutamate + 2 ADP + phosphate + 2 H(+) [RHEA:18633]
  L-glutamine + H2O = L-glutamate + NH4(+) [RHEA:15889]
Step 1 of 1: carbamoyl-phosphate synthase (glutamine-hydrolyzing) (EC 6.3.5.5); carbamoyl-phosphate synthase (ammonia) (EC 6.3.4.16). Genes: carB (OMO_00578, S1RNU5)
  hydrogencarbonate + L-glutamine + 2 ATP + H2O = carbamoyl phosphate + L-glutamate + 2 ADP + phosphate + 2 H(+) [RHEA:18633]
  hydrogencarbonate + NH4(+) + 2 ATP = carbamoyl phosphate + 2 ADP + phosphate + 2 H(+) [RHEA:18029]

Sub-pathway: L-arginine from L-ornithine and carbamoyl phosphate
Step 2 of 3: argininosuccinate synthase (EC 6.3.4.5). Genes: argG (OMO_01687, S1QY14)
  L-citrulline + L-aspartate + ATP = 2-(N(omega)-L-arginino)succinate + AMP + diphosphate + H(+) [RHEA:10932]
Step 3 of 3: argininosuccinate lyase (EC 4.3.2.1). Genes: argH (OMO_01688, S1RKZ9)
  2-(N(omega)-L-arginino)succinate = fumarate + L-arginine [RHEA:24020]

Not placed at a step:
Other members. Genes: argR (OMO_01049, S1R8X1), argR (OMO_02093, S1RHC0)

Pathway: L-arginine biosynthesis (amino-acid biosynthesis) in Enterococcus cecorum DSM 20682 = ATCC 43198.
